A KEGG organism pathway
Organism: Leucobacter insecticola (Prokaryotes > Bacteria > Actinomycetota > Leucobacter)
Genes are placed on KEGG's reference pathway by orthology. The organism may not use every step.

Interactions and regulation (reference wiring, genes placed by orthology):
- G7067_04615 [lpxA] activates KDO2-lipid A.

Genes:
- G7067_11825: hypothetical protein [K13014; EC 3.5.1.-]
- G7067_02475: peptidylprolyl isomerase [K03767; EC 5.2.1.8]
- G7067_04615: acyl-ACP--UDP-N-acetylglucosamine O-acyltransferase [K00677; EC 2.3.1.129]
- G7067_01855: DUF2156 domain-containing protein [K14205; EC 2.3.2.3]

The pathway described above: Cationic antimicrobial peptide (CAMP) resistance - Leucobacter insecticola
KEGG pathway lins01503
Class: Human Diseases > Drug resistance: antimicrobial
